Pyridoxal 5'-phosphate salvage in Ulvibacter antarcticus

Class: Cofactor metabolism. Proteins placed by automatic annotation (unreviewed entries).

Sub-pathway: pyridoxal 5'-phosphate from pyridoxine 5'-phosphate
Step 1 of 1: pyridoxal 5'-phosphate synthase (EC 1.4.3.5). Genes: pdxH (BXY75_1053, A0A3L9Z1N4)
  pyridoxine 5'-phosphate + O2 = pyridoxal 5'-phosphate + H2O2 [RHEA:15149]
  pyridoxamine 5'-phosphate + O2 + H2O = pyridoxal 5'-phosphate + H2O2 + NH4(+) [RHEA:15817]
